panAsp_v1 (panAsp-GEM): Naphthalene degradation
Organism: Aspergillus oryzae
6 reactions and 3 genes.

- H(+) (energy metabolism) + NADH + oxygen + Salicylate <-> CO2 + H2O + NAD(+) + Catechol in the cytoplasm. salicylate,NADH:oxygen oxidoreductase (1-hydroxylating, decarboxylating) (EC 1.14.13.1), encoded by cluster_4069. Added from OtherAsp via addRxnsAndMets()
- H(+) (energy metabolism) + NADH + oxygen + 3-Methylsalicylate <-> CO2 + H2O + NAD(+) + 2,3-Dihydroxytoluene in the cytoplasm. salicylate,NADH:oxygen oxidoreductase (1-hydroxylating,decarboxylating) (EC 1.14.13.1), encoded by cluster_4069. Added from OtherAsp via addRxnsAndMets()
- NAD(+) + 1-Hydroxymethylnaphthalene <-> H(+) (energy metabolism) + NADH + 1-Naphthaldehyde in the cytoplasm. 1-hydroxymethylnaphthalene:NAD+ oxidoreductase (EC 1.1.1.1), encoded by cluster_10793 or cluster_13203. Added from OtherAsp via addRxnsAndMets()
- NAD(+) + (2-Naphthyl)methanol <-> H(+) (energy metabolism) + NADH + 2-Naphthaldehyde in the cytoplasm. (2-naphthyl)methanol:NAD+ oxidoreductase (EC 1.1.1.1), encoded by cluster_10793 or cluster_13203. Added from OtherAsp via addRxnsAndMets()
- H(+) (energy metabolism) + NADH + oxygen + 4-Hydroxymethylsalicylate <-> CO2 + H2O + NAD(+) + 4-Hydroxymethylcatechol in the cytoplasm. salicylate,NADH:oxygen oxidoreductase (1-hydroxylating,decarboxylating) (EC 1.14.13.1), encoded by cluster_4069. Added from OtherAsp via addRxnsAndMets()
- H(+) (energy metabolism) + NADH + oxygen + 4-Methylsalicylate <-> CO2 + H2O + NAD(+) + 4-Methylcatechol in the cytoplasm. salicylate,NADH:oxygen oxidoreductase (1-hydroxylating,decarboxylating) (EC 1.14.13.1), encoded by cluster_4069. Added from OtherAsp via addRxnsAndMets()